Translation factors in Sulfitobacter indolifex DSM 14862

Genome GCF_022788655.1 (Alphaproteobacteria); 10 of 21 orthologous groups present.

- TufA, Translation elongation factor EF-Tu, a GTPase (COG0050): DSM14862_RS02500 (WP_007118020.1, 391 aa)
- Pth, Peptidyl-tRNA hydrolase (COG0193; EC 3.1.1.29): DSM14862_RS12045 (WP_007117524.1, 235 aa)
  an N-acyl-L-alpha-aminoacyl-tRNA + H2O = an N-acyl-L-amino acid + a tRNA + H(+)
- PrfA, Protein chain release factor RF1 (COG0216): DSM14862_RS08025 (WP_007119749.1, 351 aa)
- Efp, Translation elongation factor P (EF-P)/translation initiation factor 5A (eIF-5A) (COG0231): DSM14862_RS11040 (WP_007120493.1, 187 aa)
- Tsf, Translation elongation factor EF-Ts (COG0264): DSM14862_RS07485 (WP_007119643.1, 291 aa)
- InfC, Translation initiation factor IF-3 (COG0290): DSM14862_RS08775 (WP_243254370.1, 153 aa)
- FusA, Translation elongation factor EF-G, a GTPase (COG0480): DSM14862_RS02495 (WP_007118829.1, 708 aa)
- InfB, Translation initiation factor IF-2, a GTPase (COG0532): DSM14862_RS00170 (WP_007118366.1, 822 aa)
- PrfB, Protein chain release factor PrfB (COG1186): DSM14862_RS06180 (WP_007120337.1, 374 aa), DSM14862_RS15580 (WP_007118239.1, 140 aa)
- PrfC, Peptide chain release factor RF-3 (COG4108): DSM14862_RS05910 (WP_040701450.1, 539 aa)
Not found in this genome: SUI1 (COG0023), InfA (COG0361), SUI2 (COG1093), GCD2 (COG1184), eRF1 (COG1503), GCD7 (COG1601), TIF6 (COG1976), EFB1 (COG2092), SelB (COG3276), TEF1 (COG5256), GCD11 (COG5257)
